Citrulline-nitric oxide cycle

Organism: Oryza meyeriana var. granulata
Source: Plant Reactome R-OGR-5633340; GO: nitric oxide biosynthetic process (GO:0006809)

Inferred computationally, by protein orthology, from the curated rice pathway; names of forms and residue numbers follow that pathway's proteins.

Parent pathway: Amino acid metabolism

Steps, following the curated links (steps without a link are placed after those that make their inputs):

(1) L-arginine+NADPH+H++oxygen->L-citrulline+nitric oxide+NADP++H2O
L-Arg + NADPH + H+ + O2 → L-Cit + NO + NADP+ + H2O
Location: plastid stroma
Enzyme or catalyst: Homologues of nitric-oxide synthase (LOC_Os02g01440), nitric-oxide synthase activity (EC 1.14.13.39)
Where:
  L-Arg = L-argininium(1+)
  L-Cit = L-citrulline zwitterion
  NO = nitric oxide
  Homologues of nitric-oxide synthase (LOC_Os02g01440) = any of GrLcomp93729_c0_seq1, GrLcomp88337_c0_seq1, GrLcomp88337_c0_seq2, GrLcomp93729_c0_seq2

(2) Conversion of L-citrulline to L-argininosuccinate
L-Asp + L-Cit + ATP → N-(L-Arginino)succinate + PPi + adenosine 5'-monophosphate
Location: plastid stroma
Enzyme or catalyst: Homologues of argininosuccinate synthase, argininosuccinate synthase activity (EC 6.3.4.5)
Where:
  L-Asp = L-aspartate(1-)
  N-(L-Arginino)succinate = (N(omega)-L-arginino)succinate(1-)
  Homologues of argininosuccinate synthase = any of GrLcomp58110_c0_seq1, GrLcomp58484_c0_seq1
Follows, from another pathway: Conversion of L-Ornithine to L-citrulline (in Arginine biosynthesis)
Leads to: step 3

(3) Synthesis of Arginine from L-argininosuccinate
N-(L-Arginino)succinate → L-Arg + FUMA
Location: plastid stroma
Enzyme or catalyst: Homologues of argininosuccinate lyase, argininosuccinate lyase activity (EC 4.3.2.1)
Where:
  FUMA = fumarate(1-)
  Homologues of argininosuccinate lyase = any of GrLcomp82524_c0_seq2, GrLcomp95952_c0_seq1, GrLcomp82524_c0_seq1
Leads on, in another pathway, to: arginase (in Citrulline biosynthesis); Conversion of arginine to ornithine (in Arginine degradation)

Genes (9): GrLcomp58110_c0_seq1, GrLcomp58484_c0_seq1, GrLcomp82524_c0_seq1, GrLcomp82524_c0_seq2, GrLcomp88337_c0_seq1, GrLcomp88337_c0_seq2, GrLcomp93729_c0_seq1, GrLcomp93729_c0_seq2, GrLcomp95952_c0_seq1